Porphyrin and chlorophyll metabolism in Klebsiella quasipneumoniae
Subsystem of Klebsiella_quasipneumoniae_IF1SW_B2 (RamanLab/Metabolic-Modelling-of-the-ISS-Microbiome), a genome-scale metabolic model of Klebsiella quasipneumoniae. It holds 25 reactions.
The model file names no subsystems; reactions are grouped by the subsystem or pathway that their identifiers have in BiGG, VMH, KEGG or MetaCyc, so a group may be only a fragment of its pathway.

- Cobinamide + H+ + ATP -> Triphosphate + Adenosyl cobinamide in the cytosol. ATP:cobinamide Cobeta-adenosyltransferase (EC 2.5.1.17), no gene assigned.
- Triphosphate + Adenosyl cobyrinate diamide -> H+ + ATP + Cob(I)yrinate diamide in the cytosol. ATP:cob(I)yrinic acid-a,c-diamide Cobeta-adenosyltransferase (EC 2.5.1.17), no gene assigned.
- ADP + Phosphate + Adenosyl cobinamide + H+ -> 1-Aminopropan-2-ol + Adenosylcobyric acid + ATP in the cytosol. adenosylcobyric acid:(R)-1-aminopropan-2-ol ligase (ADP-forming) (EC 6.3.1.10), no gene assigned.
- 4 L-Glutamate + 4 Phosphate + 4 ADP + Adenosylcobyric acid + 4 H+ -> 4 L-Glutamine + 4 ATP + Adenosyl cobyrinate diamide + 4 H2O in the cytosol. adenosylcobyric acid synthase (glutamine-hydrolysing) (EC 6.3.5.10), no gene assigned.
- ATP + Adenosyl cobinamide -> Adenosyl cobinamide phosphate + H+ + ADP in the cytosol. Adenosyl cobinamide kinase (EC 2.7.1.156), no gene assigned.
- GTP + Adenosyl cobinamide phosphate -> PPi + Adenosylcobinamide-GDP + H+ in the cytosol. Adenosyl cobinamide phosphate guanyltransferase (EC 2.7.7.62), no gene assigned.
- Adenosylcobinamide-GDP + alpha-Ribazole -> H+ + Calomide + GMP in the cytosol. Adenosylcobalamin 5'-phosphate synthase (EC 2.7.8.26), no gene assigned.
- Cob(II)yrinate diamide + Phosphate + ADP + 2 H+ -> Co2+ + ATP + H2O + Hydrogenobyrinate diamide in the cytosol. hydrogenobyrinic-acid-a,c-diamide:cobalt cobalt-ligase (ADP-forming) (EC 6.6.1.2), no gene assigned.
- Hydrogenobyrinate -> 3 H+ + Precorrin 8 in the cytosol. Precorrin 8X 11,12-methylmutase (EC 5.4.1.2, 5.4.99.61), no gene assigned.
- CO2 + 2 H+ + 2 S-Adenosyl-homocysteine + Precorrin 8 -> Precorrin 6B + 2 S-Adenosyl-L-methionine in the cytosol. S-Adenosyl-L-methionine:1-precorrin-6Y C5,15-methyltransferase (C-12-decarboxylating) (EC 2.1.1.132), no gene assigned.
- UroporphyrinogenIII + 2 S-Adenosyl-L-methionine -> Precorrin 2 + 2 S-Adenosyl-homocysteine + H+ in the cytosol. S-Adenosyl-L-methionine:uroporphyrin-III C-methyltransferase (EC 2.1.1.107), no gene assigned.
- Precorrin 4 + S-Adenosyl-homocysteine + 2 H+ -> S-Adenosyl-L-methionine + Precorrin 3B in the cytosol. S-Adenosyl-L-methionine:precorrin-3B C17-methyltransferase (EC 2.1.1.131), no gene assigned.
- S-Adenosyl-homocysteine + Precorrin 5 + H+ -> Precorrin 4 + S-Adenosyl-L-methionine in the cytosol. S-adenosyl-L-methionine:precorrin-4 C11 methyltransferase (EC 2.1.1.133), no gene assigned.
- Precorrin 3A + S-Adenosyl-homocysteine + H+ -> S-Adenosyl-L-methionine + Precorrin 2 in the cytosol. S-Adenosyl-L-methionine:precorrin-4 C20-methyltransferase (EC 2.1.1.130), no gene assigned.
- NAD + Precorrin 2 -> Sirohydrochlorin + NADH + 2 H+ in the cytosol. S-Adenosyl-L-methionine:uroporphyrin-III C-methyltransferase (EC 1.3.1.76), no gene assigned.
- Fe2+ + Sirohydrochlorin -> 2 H+ + Siroheme in the cytosol. S-Adenosyl-L-methionine:uroporphyrin-III C-methyltransferase (EC 4.99.1.4), no gene assigned.
- S-Adenosyl-homocysteine + Precorrin 6A + Acetate + 2 H+ -> S-Adenosyl-L-methionine + H2O + Precorrin 5 in the cytosol. Precorrin 5 <=> Precorrin 6X (EC 2.1.1.152), no gene assigned.
- NADP + Precorrin 6B -> Precorrin 6A + NADPH + H+ in the cytosol. precorrin-6Y:NADP+ oxidoreductase (EC 1.3.1.54), no gene assigned.
- 2 H2O + 4 fe3 -> O2 + 4 H+ + 4 Fe2+ in the cytosol. Fe(II):oxygen oxidoreductase (EC 1.16.3.1), no gene assigned.
- Heme + 2 H+ -> Protoporphyrin + Fe2+ in the cytosol. protoheme ferro-lyase (protoporphyrin-forming) (EC 4.99.1.1), no gene assigned.
- 6 H2O + 2 Protoporphyrin -> 3 O2 + 2 ProtoporphyrinogenIX in the cytosol. Protoporphyrinogen-IX:oxygen oxidoreductase (EC 1.3.3.4), no gene assigned.
- 2 H2O + ProtoporphyrinogenIX + 2 CO2 -> O2 + CoproporphyrinogenIII + 2 H+ in the cytosol. Coproporphyrinogen:oxygen oxidoreductase(decarboxylating) (EC 1.3.3.3), no gene assigned.
- 4 CO2 + CoproporphyrinogenIII -> 4 H+ + UroporphyrinogenIII in the cytosol. Uroporphyrinogen-III carboxy-lyase (EC 4.1.1.37), no gene assigned.
- Nicotinate ribonucleotide + Dimethylbenzimidazole -> H+ + Niacin + alpha-Ribazole 5'-phosphate in the cytosol. Nicotinate-nucleotide:dimethylbenzimidazole phospho-D-ribosyltransferase (EC 2.4.2.21), no gene assigned.
- H2O + alpha-Ribazole 5'-phosphate -> alpha-Ribazole + Phosphate in the cytosol. alpha-ribazole 5-phosphate phosphatase (EC 3.1.3.73), no gene assigned.